# Photosynthesis > calvin cycle > ribulose-1,5-bisphosphat carboxylase/oxygenase (RuBisCo) activity > RuBisCo heterodimer > large subunit

Organism: Beta vulgaris
Source: MapMan bin assignment (PLAZA 5.0)

Genes assigned to this bin (3):
- EL10Ac2g03510
- EL10As1g23052
- EL10As12g24025

Identifier: 1.2.1.1.1
Parent bin: Photosynthesis > calvin cycle > ribulose-1,5-bisphosphat carboxylase/oxygenase (RuBisCo) activity > RuBisCo heterodimer
